Organism: Kalanchoe laxiflora
Source: KlaxifloraCyc enzyme list, placed on PMN pathways by enzyme name (computationally predicted pathway/genome database)

Reactions in order:
1. H+ + sulfate + ATP => adenosine 5'-phosphosulfate + diphosphate (EC 2.7.7.4)
   enzyme: sulfate adenylyltransferase, encoded by Kalax.0141s0046, Kalax.0891s0012, Kalax.0005s0024, Kalax.1058s0009, Kalax.1880s0001, Kalax.0460s0016, Kalax.0840s0004, Kalax.0150s0042, Kalax.0812s0004
2. adenosine 5'-phosphosulfate + 2 glutathione => 2 H+ + sulfite + AMP + glutathione disulfide (EC 1.8.4.9)
   no enzyme is linked to this step in the database
3. sulfite + 6 reduced ferredoxin [iron-sulfur] cluster + 8 H+ => hydrogen sulfide + 6 oxidized ferredoxin [iron-sulfur] cluster + 3 H2O (EC 1.8.7.1)
   enzyme: octaheme sulfite reductase, encoded by Kalax.0036s0049, Kalax.1007s0007, Kalax.0174s0054, Kalax.0674s0001

Genes (13): Kalax.0141s0046, Kalax.0891s0012, Kalax.0005s0024, Kalax.1058s0009, Kalax.1880s0001, Kalax.0460s0016, Kalax.0840s0004, Kalax.0150s0042, Kalax.0812s0004, Kalax.0036s0049, Kalax.1007s0007, Kalax.0174s0054, Kalax.0674s0001

This is the pathway assimilatory sulfate reduction II

Identifier: SULFMETII-PWY
Synonyms: sulfur metabolism; sulfur assimilation
Pathway class: Assimilatory Sulfate Reduction
Linked pathways: adenosine 5'-phosphosulfate -> sulfate activation for sulfonation; hydrogen sulfide -> L-cysteine biosynthesis I
Evidence in the reference record: computational

Summary (from the reference record of this pathway):
Plants serve as nutritional sulfur sources for animals. In higher plants, sulfur metabolism starts with sulfate which is acquired from soil by plant roots. The uptake of sulfate into roots and subsequent transport to leaves are mediated by sulfate transporter(s). Sulfate must be reduced before it can be incorporated into organic compounds. The reduction of sulfate to sulfide involves several intermediates. First, sulfur is activated to APS (adenosine 5'-phosphosulfate). Next, the activated form, APS, enters either the reductive sulfate assimilation pathway involving APS reductase and sulfite reductase, or the sulfation pathway involving APS kinase. The sulfation pathway is a minor pathway for sulfate assimilation. Its product PAPS is used as a sulfuryl donor in sulfotransferase reactions where a sulfate group is added to an oxygen moiety to form a sulfate ester bond. One example is the biosynthesis of glucosinolates. In the reductive assimilation pathway, sulfide is incorporated into cysteine, and later into methionine (L-methionine biosynthesis II (plants)), which are the two major sulfur-containing organic compounds in plants. Interesting points of the pathway enzymes: OAS thiol-lyase (OAS-TL) and serine acetyltransferase (SAT) can form an enzyme complex and the formation of the complex is thought to play an important role in enzyme regulation. In the complex form, SAT activity is high, whereas OAS-TL activity is low. When the complex dissociates, SAT becomes inactive and OAS-TL is more active. The formation of the complex is regulated by the concentration of OAS (O-acetylserine) and sulfide, where OAS triggers the dissociation of the complex and sulfide counteracts the effect of OAS. When sulfur supply is available, the enzyme complex forms and more OAS accumulate by active SAT. OAS is subsequently converted to cysteine by free, unbound OAS-TL which is in excess supply in the cell. When the plant is under deficient sulfur supply, OAS accumulates as a result. OAS triggers the dissociation of the complex and SAT becomes inactive to ensure no additional OAS is generated. Regulation of the pathway: In addition to the above mentioned enzyme regulation mechanism, sulfate assimilation is developmentally regulated. The highest activities of sulfate assimilation enzymes are found in growing tissues including young leaves and root tips where there is a high demand for cysteine and metionine for protein biosynthesis. The pathway is also regulated by supply of the reductants, glutathione for APS reductase and ferredoxin for sulfite reductase. In photosynthetic leaves, photosynthesis is the ultimate source of electrons. In leaves, the activity of sulfite reductase was shown directly linked to circadian phasing. Gene expression of sulfate assimilation enzymes is also found induced by sulfur deficiency conditions, exposure of plants to heavy metals, and oxidative stress. See more in reviews[PMID 16307301].
